Organism: Blastochloris viridis ATCC 19567, genome GCF_001402875.1 (Alphaproteobacteria); 10 of 12 orthologous groups of one pathway present.

- ModA, ABC-type molybdate transport system, periplasmic component (COG0725): BVIR_RS03420 (WP_055036442.1, 266 aa), BVIR_RS14540 (WP_055038293.1, 265 aa)
- ModB, ABC-type molybdate transport system, permease component (COG4149): BVIR_RS03415 (WP_055036441.1, 232 aa)
- ModC, ABC-type molybdate transport system, ATPase component (COG4148): BVIR_RS03410 (WP_055036440.1, 371 aa)
- MoaA, GTP 3',8-cyclase MoaA (COG2896; EC 4.1.99.22): BVIR_RS03795 (WP_236823691.1, 349 aa)
  GTP + AH2 + S-adenosyl-L-methionine = (8S)-3',8-cyclo-7,8-dihydroguanosine 5'-triphosphate + 5'-deoxyadenosine + L-methionine + A + H(+)
- MoaC, Molybdenum cofactor biosynthesis enzyme MoaC (COG0315; EC 4.6.1.17): BVIR_RS07775 (WP_145912033.1, 164 aa)
  (8S)-3',8-cyclo-7,8-dihydroguanosine 5'-triphosphate = cyclic pyranopterin phosphate + diphosphate
- MoaE, Molybdopterin synthase catalytic subunit MoaE (COG0314; EC 2.8.1.12): BVIR_RS11915 (WP_055037860.1, 157 aa)
  2 [molybdopterin-synthase sulfur-carrier protein]-C-terminal-Gly-aminoethanethioate + cyclic pyranopterin phosphate + H2O = molybdopterin + 2 [molybdopterin-synthase sulfur-carrier protein]-C-terminal Gly-Gly + 2 H(+)
- MoaD, Molybdopterin synthase sulfur carrier subunit MoaD (COG1977; EC 2.8.1.12): BVIR_RS11920 (WP_055037861.1, 89 aa)
  2 [molybdopterin-synthase sulfur-carrier protein]-C-terminal-Gly-aminoethanethioate + cyclic pyranopterin phosphate + H2O = molybdopterin + 2 [molybdopterin-synthase sulfur-carrier protein]-C-terminal Gly-Gly + 2 H(+)
- ThiF, Molybdopterin biosynthesis adenylyltransferase (COG0476; EC 2.7.7.80): BVIR_RS15275 (WP_055038411.1, 269 aa)
  [molybdopterin-synthase sulfur-carrier protein]-C-terminal Gly-Gly + ATP + H(+) = [molybdopterin-synthase sulfur-carrier protein]-C-terminal Gly-Gly-AMP + diphosphate
- MoeA, Molybdopterin Mo-transferase (COG0303; EC 2.10.1.1): BVIR_RS07770 (WP_055037179.1, 401 aa)
  adenylyl-molybdopterin + molybdate = Mo-molybdopterin + AMP + H(+)
- MoaB, Molybdopterin adenylyltransferase MoaB/MogA (COG0521; EC 2.7.7.75): BVIR_RS03585 (WP_171841639.1, 179 aa)
  molybdopterin + ATP + H(+) = adenylyl-molybdopterin + diphosphate
Not found in this genome: MobA (COG0746), MobB (COG1763)

Pathway or system: Molybdopterin biosynthesis.
